A KEGG organism pathway
Organism: Sulfitobacter indolifex (Prokaryotes > Bacteria > Alphaproteobacteria > Sulfitobacter)
Derived from the reference map by orthology, which does not show that the pathway is active here.

[Interactions and regulation (reference wiring, genes placed by orthology)]
- Orthophosphate is linked to phoR_1 (relation type not given).
- phoR_1 activates phoB_1 by phosphorylation.
- Potassium cation is linked to envZ_2 (relation type not given).
- envZ_2 activates ompR_1/ompR_4 by phosphorylation.
- Potassium cation activates kdpD.
- kdpD activates kdpE by phosphorylation.
- qseC/rssA activates tctD_1/tctD_2 by phosphorylation.
- tctD_1/tctD_2 induces expression of DSM14862_01291 [tctA] group (DSM14862_01291 [tctA], DSM14862_02072 [tctA], DSM14862_02390 [tctA], DSM14862_03788 [tctA]), DSM14862_01290 [tctB]/DSM14862_02389 [tctB]/DSM14862_03787 [tctB] and DSM14862_01289 [tctC]/DSM14862_02071 [tctC]/DSM14862_02388 [tctC].
- glnD activates glnB.
- glnB activates glnL.
- glnL activates ntrC by phosphorylation.
- ntrC induces expression of ipuC group (ipuC, puuA_1, glnA, puuA_2).
- Nitrogen is linked to glnL and walK_2 (relation type not given).
- walK_2 activates atoC_1 by phosphorylation.
- Succinate/(S)-Malate/L-Aspartate is linked to dctB_2 (relation type not given).
- phoR_3 activates creB by phosphorylation.
- cckA_2 activates chpT by phosphorylation.
- chpT activates ctrA by phosphorylation.
- pleD_2 is linked to 3',5'-Cyclic diGMP (relation type not given).
- regB activates regA by phosphorylation.
- regA induces expression of cycM/DSM14862_00128 [CYC], petA, petB, petC, fixN, DSM14862_01489 [ccoO], DSM14862_01490 [ccoQ], ccoP, cydA and cydB.

[Genes]
- phoR_1 (DSM14862_01525): Alkaline phosphatase synthesis sensor protein PhoR [K07636; EC 2.7.13.3]
- phoB_1 (DSM14862_01519): Phosphate regulon transcriptional regulatory protein PhoB [K07657]
- pstS (DSM14862_00028): Phosphate-binding protein PstS [K02040]
- sphX (DSM14862_01524): Protein SphX [K02040]
- envZ_2 (DSM14862_01608): Osmolarity sensor protein EnvZ [K07638; EC 2.7.13.3]
- ompR_1 (DSM14862_00256): Transcriptional regulatory protein OmpR [K07659]
- ompR_4 (DSM14862_02394): Transcriptional regulatory protein OmpR [K07659]
- degQ (DSM14862_00593): Periplasmic pH-dependent serine endoprotease DegQ [K04771; EC 3.4.21.107]
- degP (DSM14862_01041): Periplasmic serine endoprotease DegP [K04771; EC 3.4.21.107]
- cusB (DSM14862_04418): Cation efflux system protein CusB [K07798]
- cusA (DSM14862_04419): Cation efflux system protein CusA [K07787]
- fliC_1 (DSM14862_02551): Flagellin [K02406]
- fliC_2 (DSM14862_02552): Flagellin [K02406]
- motA (DSM14862_02571): Motility protein A [K02556]
- kdpD (DSM14862_04149): Sensor protein KdpD [K07646; EC 2.7.13.3]
- kdpE (DSM14862_04148): KDP operon transcriptional regulatory protein KdpE [K07667]
- qseC (DSM14862_01287): Sensor protein QseC [K07649; EC 2.7.13.3]
- rssA (DSM14862_02069): Swarming motility regulation sensor protein RssA [K07649; EC 2.7.13.3]
- tctD_1 (DSM14862_01288): Transcriptional regulatory protein tctD [K07774]
- tctD_2 (DSM14862_02070): Transcriptional regulatory protein tctD [K07774]
- DSM14862_01291: hypothetical protein [K07793]
- DSM14862_02072: hypothetical protein [K07793]
- DSM14862_02390: hypothetical protein [K07793]
- DSM14862_03788: hypothetical protein [K07793]
- DSM14862_01290: hypothetical protein [K07794]
- DSM14862_02389: hypothetical protein [K07794]
- DSM14862_03787: hypothetical protein [K07794]
- DSM14862_01289: hypothetical protein [K07795]
- DSM14862_02071: hypothetical protein [K07795]
- DSM14862_02388: hypothetical protein [K07795]
- ctaA (DSM14862_01423): Heme A synthase [K02259; EC 1.17.99.9]
- dnaA (DSM14862_00001): Chromosomal replication initiator protein DnaA [K02313]
- phoR_3 (DSM14862_02958): Alkaline phosphatase synthesis sensor protein PhoR [K14980; EC 2.7.13.3]
- creB (DSM14862_02959): Transcriptional regulatory protein CreB [K14981]
- des (DSM14862_00511): Fatty acid desaturase [K10255; EC 1.14.19.23, 1.14.19.45]
- DSM14862_00811: hypothetical protein [K02651]
- DSM14862_00812: hypothetical protein [K02651]
- DSM14862_03364: hypothetical protein [K02651]
- DSM14862_03366: hypothetical protein [K02651]
- DSM14862_00810: hypothetical protein [K02279]
- pulD (DSM14862_00809): Type II secretion system protein D [K02280]
- minD (DSM14862_00807): Septum site-determining protein MinD [K02282]
- DSM14862_00806: Putative conjugal transfer protein [K02283; EC 7.4.2.8]
- DSM14862_00805: hypothetical protein [K12510]
- DSM14862_00804: hypothetical protein [K12511]
- glnD (DSM14862_02915): Bifunctional uridylyltransferase/uridylyl-removing enzyme [K00990; EC 2.7.7.59]
- glnB (DSM14862_01993): Nitrogen regulatory protein P-II [K04751]
- glnL (DSM14862_01393): Sensory histidine kinase/phosphatase NtrB [K07708; EC 2.7.13.3]
- ntrC (DSM14862_01394): DNA-binding transcriptional regulator NtrC [K07712]
- ipuC (DSM14862_00125): Glutamate--isopropylamine ligase [K01915; EC 6.3.1.2]
- puuA_1 (DSM14862_00982): Gamma-glutamylputrescine synthetase PuuA [K01915; EC 6.3.1.2]
- glnA (DSM14862_01994): Glutamine synthetase [K01915; EC 6.3.1.2]
- puuA_2 (DSM14862_02578): Gamma-glutamylputrescine synthetase PuuA [K01915; EC 6.3.1.2]
- walK_2 (DSM14862_01395): Sensor histidine kinase WalK [K13598; EC 2.7.13.3]
- atoC_1 (DSM14862_01396): Regulatory protein AtoC [K13599]
- atoE_1 (DSM14862_03393): Putative short-chain fatty acid transporter [K02106]
- atoE_2 (DSM14862_03714): Putative short-chain fatty acid transporter [K02106]
- thlA (DSM14862_00418): Acetyl-CoA acetyltransferase [K00626; EC 2.3.1.9]
- DSM14862_00579: putative acetyl-CoA acyltransferase [K00626; EC 2.3.1.9]
- phaA (DSM14862_00649): Acetyl-CoA acetyltransferase [K00626; EC 2.3.1.9]
- fadA_1 (DSM14862_00739): Putative acyltransferase [K00626; EC 2.3.1.9]
- DSM14862_03028: putative acetyl-CoA acyltransferase [K00626; EC 2.3.1.9]
- bktB (DSM14862_03248): Beta-ketothiolase BktB [K00626; EC 2.3.1.9]
- pcaF_2 (DSM14862_03347): Beta-ketoadipyl-CoA thiolase [K00626; EC 2.3.1.9]
- pcaF_3 (DSM14862_03760): Beta-ketoadipyl-CoA thiolase [K00626; EC 2.3.1.9]
- dctB_2 (DSM14862_01583): C4-dicarboxylate transport sensor protein DctB [K10125; EC 2.7.13.3]
- pleD_2 (DSM14862_01003): Response regulator PleD [K02488; EC 2.7.7.65]
- cckA_2 (DSM14862_01439): Sensor kinase CckA [K13587; EC 2.7.13.3]
- chpT (DSM14862_01511): Protein phosphotransferase ChpT [K13588]
- ctrA (DSM14862_01350): Cell cycle response regulator CtrA [K13584]
- DSM14862_00124: Monocarboxylate 2-oxoacid-binding periplasmic protein [K11688]
- DSM14862_00265: Solute-binding protein [K11688]
- siaP_1 (DSM14862_00296): Sialic acid-binding periplasmic protein SiaP [K11688]
- DSM14862_01930: Solute-binding protein [K11688]
- siaP_2 (DSM14862_02065): Sialic acid-binding periplasmic protein SiaP [K11688]
- tsaT (DSM14862_02101): Outer membrane transporter protein TsaT [K11688]
- takP_1 (DSM14862_02274): Alpha-keto acid-binding periplasmic protein TakP [K11688]
- DSM14862_02635: Solute-binding protein [K11688]
- DSM14862_02696: Solute-binding protein [K11688]
- DSM14862_02829: Solute-binding protein [K11688]
- uehA (DSM14862_03210): Ectoine/5-hydroxyectoine-binding periplasmic protein UehA [K11688]
- dctP_1 (DSM14862_03345): C4-dicarboxylate-binding periplasmic protein DctP [K11688]
- DSM14862_03495: Monocarboxylate 2-oxoacid-binding periplasmic protein [K11688]
- siaP_3 (DSM14862_03569): Sialic acid-binding periplasmic protein SiaP [K11688]
- dctP_2 (DSM14862_03762): C4-dicarboxylate-binding periplasmic protein DctP [K11688]
- DSM14862_03856: Solute-binding protein [K11688]
- DSM14862_03870: Solute-binding protein [K11688]
- takP_2 (DSM14862_04011): Alpha-keto acid-binding periplasmic protein TakP [K11688]
- DSM14862_04014: Monocarboxylate 2-oxoacid-binding periplasmic protein [K11688]
- yiaO_1 (DSM14862_04087): 2,3-diketo-L-gulonate-binding periplasmic protein YiaO [K11688]
- DSM14862_04091: Solute-binding protein [K11688]
- yiaO_2 (DSM14862_04233): 2,3-diketo-L-gulonate-binding periplasmic protein YiaO [K11688]
- DSM14862_00122: hypothetical protein [K11689]
- DSM14862_00264: hypothetical protein [K11689]
- teaB_1 (DSM14862_00297): Ectoine TRAP transporter small permease protein TeaB [K11689]
- DSM14862_01929: hypothetical protein [K11689]
- DSM14862_02064: hypothetical protein [K11689]
- DSM14862_02100: hypothetical protein [K11689]
- DSM14862_02273: hypothetical protein [K11689]
- DSM14862_02634: hypothetical protein [K11689]
- DSM14862_02695: hypothetical protein [K11689]
- DSM14862_02831: hypothetical protein [K11689]
- uehB (DSM14862_03211): Ectoine/5-hydroxyectoine TRAP transporter small permease protein UehB [K11689]
- teaB_2 (DSM14862_03344): Ectoine TRAP transporter small permease protein TeaB [K11689]
- DSM14862_03494: hypothetical protein [K11689]
- DSM14862_03570: hypothetical protein [K11689]
- teaB_3 (DSM14862_03763): Ectoine TRAP transporter small permease protein TeaB [K11689]
- DSM14862_03855: hypothetical protein [K11689]
- teaB_4 (DSM14862_03869): Ectoine TRAP transporter small permease protein TeaB [K11689]
- DSM14862_04009: hypothetical protein [K11689]
- DSM14862_04012: hypothetical protein [K11689]
- siaT_5 (DSM14862_04085): Sialic acid TRAP transporter permease protein SiaT [K11689]
- DSM14862_04092: hypothetical protein [K11689]
- DSM14862_04232: hypothetical protein [K11689]
- dctM_1 (DSM14862_00123): C4-dicarboxylate TRAP transporter large permease protein DctM [K11690]
- dctM_3 (DSM14862_00263): C4-dicarboxylate TRAP transporter large permease protein DctM [K11690]
- dctM_4 (DSM14862_00298): C4-dicarboxylate TRAP transporter large permease protein DctM [K11690]
- dctM_5 (DSM14862_01928): C4-dicarboxylate TRAP transporter large permease protein DctM [K11690]
- siaM (DSM14862_02066): Sialic acid TRAP transporter large permease protein SiaM [K11690]
- dctM_6 (DSM14862_02099): C4-dicarboxylate TRAP transporter large permease protein DctM [K11690]
- dctM_7 (DSM14862_02272): C4-dicarboxylate TRAP transporter large permease protein DctM [K11690]
- siaT_1 (DSM14862_02633): Sialic acid TRAP transporter permease protein SiaT [K11690]
- dctM_9 (DSM14862_02694): C4-dicarboxylate TRAP transporter large permease protein DctM [K11690]
- siaT_2 (DSM14862_02830): Sialic acid TRAP transporter permease protein SiaT [K11690]
- uehC (DSM14862_03212): Ectoine/5-hydroxyectoine TRAP transporter large permease protein UehC [K11690]
- dctM_12 (DSM14862_03343): C4-dicarboxylate TRAP transporter large permease protein DctM [K11690]
- dctM_14 (DSM14862_03571): C4-dicarboxylate TRAP transporter large permease protein DctM [K11690]
- dctM_15 (DSM14862_03764): C4-dicarboxylate TRAP transporter large permease protein DctM [K11690]
- dctM_16 (DSM14862_03854): C4-dicarboxylate TRAP transporter large permease protein DctM [K11690]
- dctM_17 (DSM14862_03868): C4-dicarboxylate TRAP transporter large permease protein DctM [K11690]
- dctM_18 (DSM14862_04010): C4-dicarboxylate TRAP transporter large permease protein DctM [K11690]
- dctM_19 (DSM14862_04013): C4-dicarboxylate TRAP transporter large permease protein DctM [K11690]
- dctM_20 (DSM14862_04093): C4-dicarboxylate TRAP transporter large permease protein DctM [K11690]
- dctM_21 (DSM14862_04231): C4-dicarboxylate TRAP transporter large permease protein DctM [K11690]
- glsA (DSM14862_01095): Thermolabile glutaminase [K01425; EC 3.5.1.2]
- regB (DSM14862_00100): Sensor histidine kinase RegB [K15011; EC 2.7.13.3]
- regA (DSM14862_00102): Photosynthetic apparatus regulatory protein RegA [K15012]
- petA (DSM14862_00204): Ubiquinol-cytochrome c reductase iron-sulfur subunit [K00411; EC 7.1.1.8]
- petB (DSM14862_00205): Cytochrome b [K00412]
- petC (DSM14862_00206): Cytochrome c1 [K00413]
- DSM14862_00128: Cytochrome c-551 [K08738]
- cycM (DSM14862_03010): Cytochrome c-552 [K08738]
- fixN (DSM14862_01488): Cytochrome c oxidase subunit 1, bacteroid [K00404; EC 7.1.1.9]
- DSM14862_01489: hypothetical protein [K00405]
- DSM14862_01490: hypothetical protein [K00407]
- ccoP (DSM14862_01491): Cbb3-type cytochrome c oxidase subunit CcoP [K00406]
- cydA (DSM14862_00596): Cytochrome bd-I ubiquinol oxidase subunit 1 [K00425; EC 7.1.1.7]
- cydB (DSM14862_00597): Cytochrome bd-I ubiquinol oxidase subunit 2 [K00426; EC 7.1.1.7]
- bepC_1 (DSM14862_00866): Outer membrane efflux protein BepC [K12340]
- bepC_2 (DSM14862_03389): Outer membrane efflux protein BepC [K12340]
- bepC_3 (DSM14862_03718): Outer membrane efflux protein BepC [K12340]
- DSM14862_00246: hypothetical protein [K01991]
- DSM14862_02183: hypothetical protein [K01991]
- DSM14862_03541: hypothetical protein [K01991]
- DSM14862_04079: hypothetical protein [K01991]
- wbpI (DSM14862_03525): UDP-2,3-diacetamido-2,3-dideoxy-D-glucuronate 2-epimerase [K01791; EC 5.1.3.14]
- celH_1 (DSM14862_03481): Endoglucanase H [K01179; EC 3.2.1.4]
- celH_2 (DSM14862_03626): Endoglucanase H [K01179; EC 3.2.1.4]
- fadA_2 (DSM14862_02630): 3-ketoacyl-CoA thiolase [K00626; EC 2.3.1.9]

This pathway is Two-component system - Sulfitobacter indolifex.
KEGG pathway sinl02020
Class: Environmental Information Processing > Signal transduction
